Organism: Novosphingobium guangzhouense. Proteins placed by automatic annotation (unreviewed entries).

Member: anhydro-N-acetylmuramic acid kinase (EC 2.7.1.170). Genes: anmK (A8V01_07555, A0A2K2FVV3)
  1,6-anhydro-N-acetyl-beta-muramate + ATP + H2O = N-acetyl-D-muramate 6-phosphate + ADP + H(+) [RHEA:24952]

Pathway: 1,6-anhydro-N-acetylmuramate degradation (amino-sugar metabolism) in Novosphingobium guangzhouense.
